MapMan bin: protein > synthesis > ribosomal protein > prokaryotic > unknown organellar > 50S subunit > L20
Species: Physcomitrium patens
Database: MapMan bin assignment (MapMan 3, cosmoss V1.6)
Identifier: 29.2.1.1.3.2.20
Parent bin: protein > synthesis > ribosomal protein > prokaryotic > unknown organellar > 50S subunit

Genes assigned to this bin (1):
- Pp1s152_64V6.1
